Nitrogen metabolism in unclassified Faecalibacterium (metagenomic species pangenome msp_0690)
Subsystem of Gut microbiome atlas model msp_0690, a genome-scale metabolic model of unclassified Faecalibacterium (metagenomic species pangenome msp_0690). It holds 3 reactions.
The model file names no subsystems; reactions are grouped by the subsystem or pathway that their identifiers have in BiGG, VMH, KEGG or MetaCyc, so a group may be only a fragment of its pathway.

1. Ammonia:(acceptor) oxidoreductase (rxn00109), EC 1.7.1.10, 1.7.99.1
   NADH + 2 H+ + Hydroxylamine → H2O + NAD + NH3  (cytosol)

2. ATP:carbamate phosphotransferase (rxn01016), EC 2.7.2.2
   ADP + Carbamoylphosphate → ATP + H+ + Carbamate  (cytosol)

3. ethylnitronate:oxygen 2-oxidoreductase (nitrite-forming) (rxn14250), EC 1.13.12.16
   O2 + FMNH2 + Ethylnitronate → H2O + FMN + Acetaldehyde + Nitrite  (cytosol)